Thiamine metabolism - Georgenia sp. TF02-10
KEGG pathway gew00730
Organism: Georgenia sp. TF02-10 (Prokaryotes > Bacteria > Actinomycetota > Georgenia)
Genes are placed on KEGG's reference pathway by orthology. The organism may not use every step.
Only part of this genome's gene assignments is listed here.
Class: Metabolism > Metabolism of cofactors and vitamins

Thiamine salvage pathway, HMP/HET => TMP (module M00899, complete in this genome):
1) 5-(2-Hydroxyethyl)-4-methylthiazole => 4-Methyl-5-(2-phosphooxyethyl)thiazole. ATP + 5-(2-Hydroxyethyl)-4-methylthiazole <=> ADP + 4-Methyl-5-(2-phosphooxyethyl)thiazole (R04448, EC 2.7.1.50). Catalysed by hydroxyethylthiazole kinase: thiM (MF406_17090).
2) New starting compound: 4-Amino-5-hydroxymethyl-2-methylpyrimidine => 4-Amino-2-methyl-5-(phosphooxymethyl)pyrimidine. Reaction R03471.
3) 4-Amino-2-methyl-5-(phosphooxymethyl)pyrimidine => 4-Amino-5-hydroxymethyl-2-methylpyrimidine diphosphate. Reaction R04509.
4) 4-Amino-5-hydroxymethyl-2-methylpyrimidine diphosphate + 4-Methyl-5-(2-phosphooxyethyl)thiazole => Thiamin monophosphate. 4-Amino-5-hydroxymethyl-2-methylpyrimidine diphosphate + 4-Methyl-5-(2-phosphooxyethyl)thiazole <=> Diphosphate + Thiamin monophosphate (R03223, EC 2.5.1.3). Catalysed by thiamine-phosphate pyrophosphorylase: thiE (MF406_17085).

Further reactions:
- 4-Amino-5-hydroxymethyl-2-methylpyrimidine diphosphate + 2-(2-Carboxy-4-methylthiazol-5-yl)ethyl phosphate => Thiamin monophosphate. 4-Amino-5-hydroxymethyl-2-methylpyrimidine diphosphate + 2-(2-Carboxy-4-methylthiazol-5-yl)ethyl phosphate <=> Thiamin monophosphate + Diphosphate + CO2 (R10712, EC 2.5.1.3). Catalysed by thiamine-phosphate pyrophosphorylase: thiE.
- Thiamin monophosphate => Thiamine. Thiamin monophosphate + H2O <=> Thiamine + Orthophosphate (R02135, EC 3.1.3.1, 3.1.3.100). Catalysed by alkaline phosphatase: MF406_03755; ribosome biogenesis GTPase / thiamine phosphate phosphatase: rsgA (MF406_13790).
- Thiamin diphosphate => Thiamin monophosphate. Thiamin diphosphate + H2O <=> Thiamin monophosphate + Orthophosphate (R00615, EC 3.6.1.-). Catalysed by ribosome biogenesis GTPase / thiamine phosphate phosphatase: rsgA.
- D-Glyceraldehyde 3-phosphate + Pyruvate => 1-Deoxy-D-xylulose 5-phosphate. Pyruvate + D-Glyceraldehyde 3-phosphate <=> 1-Deoxy-D-xylulose 5-phosphate + CO2 (R05636, EC 2.2.1.7). Catalysed by 1-deoxy-D-xylulose-5-phosphate synthase: dxs (MF406_10150).

Modules complete in this genome:
- Thiamine salvage pathway, HMP/HET => TMP (M00899)
